L-lysine degradation via saccharopine pathway in Amphritea japonica ATCC BAA-1530

Class: Amino-acid degradation. Proteins placed by automatic annotation (unreviewed entries).

Sub-pathway: glutaryl-CoA from L-lysine
Step 6 of 6: dihydrolipoyllysine-residue succinyltransferase (EC 2.3.1.61). Genes: sucB (AMJAP_1384, A0A7R6SS58)
  N(6)-[(R)-dihydrolipoyl]-L-lysyl-[protein] + succinyl-CoA = N(6)-[(R)-S(8)-succinyldihydrolipoyl]-L-lysyl-[protein] + CoA [RHEA:15213]
